A KEGG organism pathway
Organism: Marmota marmota marmota (Alpine marmot) (Eukaryotes > Animals > Mammals > Rodents)
Genes are placed on KEGG's reference pathway by orthology. The organism may not use every step.

Interactions and regulation (reference wiring, genes placed by orthology):
Key: -> activation, -| inhibition, => induced expression, =| repressed expression, --- binding, -+- dissociation, ..> indirect effect, -/- lost interaction, ... state change.
Cd80/Cd86 -> Cd28
Faslg -> Fas

Genes:
Ins (107157066): insulin [K04526]
Gad1 (107136916): glutamate decarboxylase 1 isoform X1 [K01580; EC 4.1.1.15]
Gad2 (107150323): glutamate decarboxylase 2 [K01580; EC 4.1.1.15]
Ptprn (107138723): receptor-type tyrosine-protein phosphatase-like N [K07817; EC 3.1.3.48]
Ptprn2 (107156296): receptor-type tyrosine-protein phosphatase N2 [K07817; EC 3.1.3.48]
Cpe (107142727): carboxypeptidase E isoform X2 [K01294; EC 3.4.17.10]
Hspd1 (107138570): 60 kDa heat shock protein, mitochondrial [K04077; EC 5.6.1.7]
107141289: 60 kDa heat shock protein, mitochondrial-like [K04077; EC 5.6.1.7]
107146112: 60 kDa heat shock protein, mitochondrial-like [K04077; EC 5.6.1.7]
Ica1 (107144471): islet cell autoantigen 1 isoform X1 [K19863]
107143604: HLA class II histocompatibility antigen, DP beta 1 chain [K06752]
107143767: mamu class II histocompatibility antigen, DR alpha chain [K06752]
107143768: HLA class II histocompatibility antigen, DRB1 beta chain-like isoform X1 [K06752]
107143770: HLA class II histocompatibility antigen, DRB1 beta chain-like isoform X1 [K06752]
107143774: HLA class II histocompatibility antigen, DO beta chain-like isoform X1 [K06752]
107143780: HLA class II histocompatibility antigen, DM beta chain [K06752]
107143781: HLA class II histocompatibility antigen, DM alpha chain [K06752]
107143799: HLA class II histocompatibility antigen, DP alpha 1 chain isoform X1 [K06752]
107143800: HLA class II histocompatibility antigen, DO alpha chain isoform X1 [K06752]
107144062: HLA class II histocompatibility antigen, DQ beta 1 chain-like [K06752]
107143602: HLA class II histocompatibility antigen, DQ alpha 2 chain-like [K06752]
Cd80 (107136290): T-lymphocyte activation antigen CD80 [K05412]
Cd86 (107143249): T-lymphocyte activation antigen CD86 isoform X1 [K05413]
Cd28 (107138627): T-cell-specific surface glycoprotein CD28 isoform X2 [K06470]
Il12a (107143551): interleukin-12 subunit alpha [K05406]
Il12b (107148164): interleukin-12 subunit beta [K05425]
Il2 (107136571): interleukin-2 [K05429]
Ifng (107140076): interferon gamma [K04687]
107143708: MHC class I antigen [K06751]
107143771: MHC class I antigen [K06751]
107134844: MHC class I antigen [K06751]
107160421: MHC class I antigen [K06751]
107160437: MHC class I antigen [K06751]
107160471: MHC class I antigen [K06751]
107160568: MHC class I antigen [K06751]
107160834: MHC class I antigen [K06751]
107160869: MHC class I antigen [K06751]
107143586: MHC class I antigen [K06751]
125617671: MHC class I antigen [K06751]
107160418: MHC class I antigen [K06751]
Faslg (107147374): tumor necrosis factor ligand superfamily member 6 [K04389]
Fas (107153328): tumor necrosis factor receptor superfamily member 6 [K04390]
Prf1 (107154811): perforin-1 [K07818]
107143898: granzyme B-like [K01353; EC 3.4.21.79]
107145294: granzyme B-like [K01353; EC 3.4.21.79]
107147367: granzyme B-like [K01353; EC 3.4.21.79]
107147376: granzyme B-like [K01353; EC 3.4.21.79]
107147383: granzyme B-like [K01353; EC 3.4.21.79]
107143878: granzyme B-like [K01353; EC 3.4.21.79]
107143891: mast cell protease 1A-like [K01353; EC 3.4.21.79]
Lta (107144045): lymphotoxin-alpha [K05468]
Tnf (107143715): tumor necrosis factor [K03156]
Il1a (107154163): interleukin-1 alpha [K04383]
Il1b (107154164): interleukin-1 beta [K04519]

Compounds on the reference map, across all species:
Hydrogen peroxide; Nitric oxide; Superoxide

Name of this pathway: Type I diabetes mellitus - Marmota marmota marmota (Alpine marmot)
KEGG pathway mmma04940
Class: Human Diseases > Endocrine and metabolic disease

Type I diabetes mellitus is a disease that results from autoimmune destruction of the insulin-producing beta-cells. Certain beta-cell proteins act as autoantigens after being processed by antigen-presenting cell (APC), such as macrophages and dendritic cells, and presented in a complex with MHC-II molecules on the surface of the APC. Then immunogenic signals from APC activate CD4+ T cells, predominantly of the Th1 subset. Antigen-activated Th1 cells produce IL-2 and IFNgamma. They activate macrophages and cytotoxic CD8+ T cells, and these effector cells may kill islet beta-cells by one or both of two types of mechanisms: (1) direct interactions of antigen-specific cytotoxic T cells with a beta-cell autoantigen-MHC-I complex on the beta-cell, and (2) non-specific inflammatory mediators, such as free radicals/oxidants and cytokines (IL-1, TNFalpha, TNFbeta, IFNgamma). Type I diabetes is a polygenic disease. One of the principle determining genetic factors in diabetes incidence is the inheritance of mutant MHC-II alleles. Another plausible candidate gene is the insulin gene.

Related pathways:
Apoptosis; T cell receptor signaling pathway
